Glycine biosynthesis in Parasulfuritortus cantonensis

Class: Amino-acid biosynthesis. Proteins placed by automatic annotation (unreviewed entries).

Sub-pathway: glycine from L-serine
Step 1 of 1: glycine hydroxymethyltransferase (EC 2.1.2.1). Genes: glyA (EZJ19_00650, A0A4R1BR53)
  (6R)-5,10-methylene-5,6,7,8-tetrahydrofolate + glycine + H2O = (6S)-5,6,7,8-tetrahydrofolate + L-serine [RHEA:15481]
